EMBL GEMs Arachidicoccus rhizosphaerae Vu 144: Reactions with no subsystem
Organism: Arachidicoccus rhizosphaerae Vu 144
16 reactions and 10 genes.

- Arsenate + Reduced thioredoxin -> Arsenite + H2O + Oxidized thioredoxin in the cytosol. Arsenate reductase (thioredoxin) (EC 1.20.4.4), encoded by WP_091401245.1.
- L-Glutamate + Mercaptopyruvate -> 2-Oxoglutarate + L-Cysteine in the cytosol. Cysteine transaminase irreversible (EC 2.6.1.3), no gene assigned.
- 2 Reduced glutathione + S-Sulfo-L-cysteine <-> L-Cysteine + Oxidized glutathione + H+ + Sulfite in the cytosol. SCYSSL, no gene assigned.
- 0.000215957 10-Formyltetrahydrofolate + 0.497466 L-Alanine + 0.000215957 S-Adenosyl-L-methionine + 0.286451 L-Arginine + 0.233442 L-Asparagine + 0.233442 L-Aspartate + 52.4155 ATP + 0.00504062 Calcium + 0.00504062 Chloride + 0.000557809 CoA + 9.68419e-05 Co2+ + 0.129292 CTP + 0.000686609 Cu2+ + 0.0886878 L-Cysteine + 0.0253397 DATP + 0.0261638 DCTP + 0.0261638 DGTP + 0.0253397 DTTP + 0.000215957 FAD + 0.00650293 Fe2+ + 0.00756142 Fe3+ + 0.254849 L-Glutamine + 0.254849 L-Glutamate + 0.59329 Glycine + 0.208303 GTP + 47.0666 H2O + 0.0917461 L-Histidine + 0.281354 L-Isoleucine + 0.189029 Potassium + 0.436303 L-Leucine + 0.332324 L-Lysine + 0.148832 L-Methionine + 0.00840103 Magnesium + 0.000215957 5,10-Methylenetetrahydrofolate + 0.000669178 Mn2+ + 9.68419e-05 Menaquinol 8 + 0.00177318 NAD+ + 0.000432883 NADP+ + 0.179414 L-Phenylalanine + 0.214074 L-Proline + 0.000215957 Pyridoxal 5'-phosphate + 0.000215957 Riboflavin + 0.208977 L-Serine + 0.004201 Sulfate + 0.000215957 5,6,7,8-Tetrahydrofolate + 0.000215957 Thiamine diphosphate + 0.245675 L-Threonine + 0.0550478 L-Tryptophan + 0.133541 L-Tyrosine + 0.0968419 Undecaprenyl-diphospho-N-acetylmuramoyl-(N-acetylglucosamine)-L-ala-D-glu-meso-2,6-diaminopimeloyl-D-ala-D-ala + 0.139553 UTP + 0.409798 L-Valine + 0.000330231 Zinc -> 52.2462 ADP + 52.2462 H+ + 52.242 Phosphate + 0.749462 Diphosphate in the cytosol. Biomass reaction, no gene assigned.
- L-Homocysteine + L-Serine -> H2O + L Cystathionine in the cytosol. Cystathionine b synthase, no gene assigned.
- H2O + L Cystathionine -> 2-Oxobutanoate + L-Cysteine + Ammonium in the cytosol. Cystathionine g lyase, encoded by WP_091399894.1.
- (S)-3-Hydroxydodecanoyl-CoA <-> H2O + Trans Dodec 2 enoyl CoA in the cytosol. 3 hydroxyacyl CoA dehydratase  3 hydroxydodecanoyl CoA, no gene assigned.
- Reduced FMN + NADP+ -> FMN + H+ + NADPH in the cytosol. NAD(P)H-flavin oxidoreductase (EC 1.5.1.39), encoded by WP_091392347.1.
- Oxidized glutathione + 2 H2O <-> 2 Reduced glutathione + Hydrogen peroxide in the extracellular space. Glutathione peroxidase, encoded by WP_091393862.1.
- 5-Formamido-1-(5-phospho-D-ribosyl)imidazole-4-carboxamide -> H2O + IMP in the cytosol. IMP cyclohydrolase (EC 3.5.4.10), encoded by WP_091400267.1.
- 3-Oxohexanoyl-CoA + CoA -> Acetyl-CoA + Butanoyl-CoA in the cytosol. 3-ketoacyl-CoA thiolase (EC 2.3.1.9), encoded by WP_091399639.1.
- Acetoacetyl-CoA + Acetyl-CoA + H2O -> CoA + H+ + Hydroxymethylglutaryl CoA in the cytosol. Hydroxymethylglutaryl CoA synthase (ir) (EC 2.3.3.10), no gene assigned.
- 3-Phospho-D-glyceroyl phosphate + ADP <-> 3-Phospho-D-glycerate + ATP in the cytosol. Phosphoglycerate kinase, encoded by WP_091392633.1.
- 3-Phospho-D-glycerate <-> D-Glycerate 2-phosphate in the cytosol. Phosphoglycerate mutase (EC 5.4.2.12), encoded by WP_091400972.1.
- L-Glutamate + N-Succinyl-2-L-amino-6-oxoheptanedioate -> 2-Oxoglutarate + N-Succinyl-LL-2,6-diaminoheptanedioate in the cytosol. Succinyldiaminopimelate transaminase (EC 2.6.1.17), encoded by WP_091397956.1.
- D-Fructose -> D-Glucose in the cytosol. Xylose isomerase (EC 5.3.1.5), encoded by WP_091391895.1.

Genes: WP_091401245.1, WP_091399894.1, WP_091392347.1, WP_091393862.1, WP_091400267.1, WP_091399639.1, WP_091392633.1, WP_091400972.1, WP_091397956.1, WP_091391895.1